One subsystem of Hydrogenophaga_aromaticivorans_glc_nh3 (FreilichLab/Supplementary_methanogenesis), a genome-scale metabolic model of Hydrogenophaga aromaticivorans: 3 reactions and 24 genes.
The model file names no subsystems; reactions are grouped by the subsystem or pathway that their identifiers have in BiGG, VMH, KEGG or MetaCyc, so a group may be only a fragment of its pathway.

1. Acetoacetate:CoA ligase (AMP-forming), EC 6.2.1.16
   Acetoacetate + H+ + CoA + ATP => AMP + Acetoacetyl-CoA + PPi  (cytosol_0)
   Genes: fig_6666666_941697_peg_3989 or fig_6666666_941697_peg_1723 or fig_6666666_941697_peg_2688 or fig_6666666_941697_peg_4406 or fig_6666666_941697_peg_3529 or fig_6666666_941697_peg_1427 or fig_6666666_941697_peg_771 or fig_6666666_941697_peg_374 or fig_6666666_941697_peg_189 or fig_6666666_941697_peg_223 or fig_6666666_941697_peg_5274 or fig_6666666_941697_peg_1480 or fig_6666666_941697_peg_5084 or fig_6666666_941697_peg_1483 or fig_6666666_941697_peg_4114 or fig_6666666_941697_peg_1477 or fig_6666666_941697_peg_1411 or fig_6666666_941697_peg_2861 or fig_6666666_941697_peg_1397 or fig_6666666_941697_peg_3157 or fig_6666666_941697_peg_2673 or fig_6666666_941697_peg_4124

2. Reaction Added from: gene association: original name:Maleate cis-trans-isomerase added from:Rhodoferax_SEED_model, EC 5.2.1.1
   Maleate <=> Fumarate  (cytosol_0)

3. Acetoin racemase, EC 5.1.2.4
   ACTN <=> (S)-Acetoin  (cytosol_0)
   Genes: fig_6666666_941697_peg_2083 or fig_6666666_941697_peg_286

Genes: fig_6666666_941697_peg_3989, fig_6666666_941697_peg_1723, fig_6666666_941697_peg_2688, fig_6666666_941697_peg_4406, fig_6666666_941697_peg_3529, fig_6666666_941697_peg_1427, fig_6666666_941697_peg_771, fig_6666666_941697_peg_374, fig_6666666_941697_peg_189, fig_6666666_941697_peg_223, fig_6666666_941697_peg_5274, fig_6666666_941697_peg_1480, fig_6666666_941697_peg_5084, fig_6666666_941697_peg_1483, fig_6666666_941697_peg_4114, fig_6666666_941697_peg_1477, fig_6666666_941697_peg_1411, fig_6666666_941697_peg_2861, fig_6666666_941697_peg_1397, fig_6666666_941697_peg_3157, fig_6666666_941697_peg_2673, fig_6666666_941697_peg_4124, fig_6666666_941697_peg_2083, fig_6666666_941697_peg_286

Subsystem: Butanoate metabolism